# One carbon pool by folate - Thermus sp. CCB_US3_UF1
KEGG pathway thc00670
Organism: Thermus sp. CCB_US3_UF1 (Prokaryotes > Bacteria > Deinococcota > Thermus)
The steps and any description are KEGG's general ones. This genome's genes are matched to them by orthology.
Class: Metabolism > Metabolism of cofactors and vitamins

[C1-unit interconversion, prokaryotes (module M00140, complete in this genome)]
1. Tetrahydrofolate <=> 5,10-Methylenetetrahydrofolate. 5,10-Methylenetetrahydrofolate + Glycine + H2O <=> Tetrahydrofolate + L-Serine (R00945, EC 2.1.2.1). Catalysed by glycine hydroxymethyltransferase: TCCBUS3UF1_5210.
2. 5,10-Methylenetetrahydrofolate <=> 5,10-Methenyltetrahydrofolate. 5,10-Methylenetetrahydrofolate + NADP+ <=> 5,10-Methenyltetrahydrofolate + NADPH (R01220, EC 1.5.1.5). Catalysed by methylenetetrahydrofolate dehydrogenase (NADP+) / methenyltetrahydrofolate cyclohydrolase: TCCBUS3UF1_13860.
3. 5,10-Methenyltetrahydrofolate <=> 10-Formyltetrahydrofolate. 5,10-Methenyltetrahydrofolate + H2O <=> 10-Formyltetrahydrofolate + H+ (R01655, EC 3.5.4.9). Catalysed by methylenetetrahydrofolate dehydrogenase (NADP+) / methenyltetrahydrofolate cyclohydrolase: TCCBUS3UF1_13860.
4. 10-Formyltetrahydrofolate <=> Tetrahydrofolate. Tetrahydrofolate + Formate + ATP <=> ADP + Orthophosphate + 10-Formyltetrahydrofolate (R00943, EC 6.3.4.3). Catalysed by formate--tetrahydrofolate ligase: TCCBUS3UF1_20130.

[Further reactions]
L-Methionine => S-Adenosyl-L-methionine. Orthophosphate + Diphosphate + S-Adenosyl-L-methionine <=> ATP + L-Methionine + H2O (R00177, EC 2.5.1.6). Catalysed by S-adenosylmethionine synthetase: TCCBUS3UF1_3610.
5-Methyltetrahydrofolate <=> Tetrahydrofolate. 5-Methyltetrahydrofolate + L-Homocysteine <=> Tetrahydrofolate + L-Methionine (R00946, EC 2.1.1.13). Catalysed by 5-methyltetrahydrofolate--homocysteine methyltransferase: TCCBUS3UF1_10800.
Tetrahydrofolate <=> 5,10-Methylenetetrahydrofolate. [Protein]-S8-aminomethyldihydrolipoyllysine + Tetrahydrofolate <=> Dihydrolipoylprotein + 5,10-Methylenetetrahydrofolate + Ammonia (R04125, EC 2.1.2.10). Catalysed by glycine cleavage system T protein (aminomethyltransferase): TCCBUS3UF1_7810.
5,10-Methylenetetrahydrofolate => 5-Methyltetrahydrofolate. 5-Methyltetrahydrofolate + NAD+ <=> 5,10-Methylenetetrahydrofolate + NADH + H+ (R07168, EC 1.5.1.54). Catalysed by methylenetetrahydrofolate reductase (NADH): TCCBUS3UF1_21210.
5,10-Methenyltetrahydrofolate => Folinic acid. Folinic acid <=> 5,10-Methenyltetrahydrofolate + H2O (R02300, EC 2.1.2.10). Catalysed by glycine cleavage system T protein (aminomethyltransferase): TCCBUS3UF1_7810.
Folinic acid => 5,10-Methenyltetrahydrofolate. ATP + Folinic acid + H+ <=> ADP + Orthophosphate + 5,10-Methenyltetrahydrofolate (R02301, EC 6.3.3.2). Catalysed by 5-formyltetrahydrofolate cyclo-ligase: TCCBUS3UF1_410, TCCBUS3UF1_5590.
5,10-Methenyltetrahydrofolate => Tetrahydrofolate. 5'-Phosphoribosylglycinamide + 5,10-Methenyltetrahydrofolate + H2O <=> 5'-Phosphoribosyl-N-formylglycinamide + Tetrahydrofolate (R04326, EC 2.1.2.2). Catalysed by phosphoribosylglycinamide formyltransferase 1: TCCBUS3UF1_8270.
10-Formyltetrahydrofolate => Tetrahydrofolate. 10-Formyltetrahydrofolate + H2O <=> Formate + Tetrahydrofolate (R00944, EC 3.5.1.10). Catalysed by formyltetrahydrofolate deformylase: TCCBUS3UF1_6820.
10-Formyltetrahydrofolate <=> Tetrahydrofolate. 10-Formyltetrahydrofolate + 5'-Phosphoribosylglycinamide <=> Tetrahydrofolate + 5'-Phosphoribosyl-N-formylglycinamide (R04325, EC 2.1.2.2). Catalysed by phosphoribosylglycinamide formyltransferase 1: TCCBUS3UF1_8270.
10-Formyltetrahydrofolate <=> Tetrahydrofolate. 10-Formyltetrahydrofolate + 1-(5'-Phosphoribosyl)-5-amino-4-imidazolecarboxamide <=> Tetrahydrofolate + 1-(5'-Phosphoribosyl)-5-formamido-4-imidazolecarboxamide (R04560, EC 2.1.2.3). Catalysed by phosphoribosylaminoimidazolecarboxamide formyltransferase / IMP cyclohydrolase: TCCBUS3UF1_12600.

[Other genes on the map]
TCCBUS3UF1_7830: Glycine dehydrogenase (Decarboxylating) subunit 1 [K00282; EC 1.4.4.2]
TCCBUS3UF1_7840: glycine dehydrogenase [decarboxylating] subunit 2 [K00283; EC 1.4.4.2]
TCCBUS3UF1_20200: Dihydrolipoyl dehydrogenase [K00382; EC 1.8.1.4]
TCCBUS3UF1_20460: Dihydrolipoyl dehydrogenase [K00382; EC 1.8.1.4]
TCCBUS3UF1_7820: Glycine cleavage system H protein [K02437]

[Modules complete in this genome]
C1-unit interconversion, prokaryotes (M00140)
Glycine cleavage system (M00621)
